phaeogem Chrysoparadoxa australica: D-galacturonate degradation I
Organism: Chrysoparadoxa australica
3 reactions and 12 genes.

- D-altronate => H2O + 2-dehydro-3-deoxy-D-gluconate in the cytosol. D-Altronate hydro-lyase, encoded by C_australica_Contig_9075_1_1 and C_australica_Contig_15354_1_1.
- 2-dehydro-3-deoxy-D-gluconate + ATP => H+ + 2-dehydro-3-deoxy-D-gluconate 6-phosphate + ADP in the cytosol. ATP:2-dehydro-3-deoxy-D-gluconate 6-phosphotransferase, encoded by (C_australica_Contig_2506_3_1) or (C_australica_Contig_4698_1_1).
- aldehydo-D-galacturonate <=> D-tagaturonate in the cytosol. D-Galacturonate ketol-isomerase, encoded by (C_australica_Contig_2341_1_1 and C_australica_Contig_12695_1_1 and C_australica_Contig_17504_1_1 and C_australica_Contig_8611_1_1 and C_australica_Contig_5741_1_1 and C_australica_Contig_4898_2_1) or (C_australica_Contig_647_2_2) or (C_australica_Contig_10640_1_1).

Genes: C_australica_Contig_9075_1_1, C_australica_Contig_15354_1_1, C_australica_Contig_2506_3_1, C_australica_Contig_4698_1_1, C_australica_Contig_2341_1_1, C_australica_Contig_12695_1_1, C_australica_Contig_17504_1_1, C_australica_Contig_8611_1_1, C_australica_Contig_5741_1_1, C_australica_Contig_4898_2_1, C_australica_Contig_647_2_2, C_australica_Contig_10640_1_1